One subsystem of Gut microbiome atlas model msp_0552, a genome-scale metabolic model of unclassified Oscillospiraceae (metagenomic species pangenome msp_0552): 10 reactions.
The model file names no subsystems; reactions are grouped by the subsystem or pathway that their identifiers have in BiGG, VMH, KEGG or MetaCyc, so a group may be only a fragment of its pathway.

- NAD + Formate -> NADH + CO2 in the cytosol. Formate:NAD+ oxidoreductase (EC 1.2.1.2), no gene assigned.
- NAD + Glycine + Tetrahydrofolate <-> NADH + CO2 + NH3 + 5-10-Methylenetetrahydrofolate in the cytosol. glycine synthase (EC 2.1.2.10), no gene assigned.
- H2O + NAD + Glycolaldehyde -> NADH + 2 H+ + Glycolate in the cytosol. glycolaldehyde:NAD+ oxidoreductase (EC 1.2.1.21), no gene assigned.
- O2 + Glycolate -> H2O2 + Glyoxalate in the cytosol. (S)-2-Hydroxy-acid:oxygen 2-oxidoreductase (EC 1.1.3.15), no gene assigned.
- NADPH + Glyoxalate + H+ -> NADP + Glycolate in the cytosol. Glycolate:NADP+ oxidoreductase (EC 1.1.1.79, 1.1.1.26), no gene assigned.
- NADH + Glyoxalate + H+ -> NAD + Glycolate in the cytosol. Glycolate:NAD+ oxidoreductase (EC 1.1.1.26, 1.1.1.29), no gene assigned.
- Hydroxypyruvate <-> Tartronate semialdehyde in the cytosol. Hydroxypyruvate ketol-isomerase (EC 5.3.1.22), no gene assigned.
- NADPH + H+ + Acetoacetyl-CoA -> NADP + (R)-3-Hydroxybutanoyl-CoA in the cytosol. (R)-3-Hydroxybutanoyl-CoA:NADP+ oxidoreductase (EC 1.1.1.36), no gene assigned.
- O2 + D-Ribulose 1,5-bisphosphate -> 2 H+ + 3-Phosphoglycerate + 2-Phosphoglycolate in the cytosol. D-Ribulose 1,5-bisphosphate carboxy-lyase (dimerizing) (EC 4.1.1.39), no gene assigned.
- H2O + 2-Phosphoglycolate -> Phosphate + H+ + Glycolate in the cytosol. 2-Phosphoglycolate phosphohydrolase (EC 3.1.3.18), no gene assigned.

Subsystem: Glyoxylate and dicarboxylate metabolism